Organism: Tritonibacter horizontis. Proteins placed by automatic annotation (unreviewed entries).

Member: phosphogluconate dehydratase (EC 4.2.1.12). Genes: edd (TRIHO_46080, A0A132BQS3)
  6-phospho-D-gluconate = 2-dehydro-3-deoxy-6-phospho-D-gluconate + H2O [RHEA:17277]

Pathway: Entner-Doudoroff pathway (carbohydrate metabolism) in Tritonibacter horizontis.
